# Protein homeostasis > ubiquitin-proteasome system > ubiquitin-fold protein conjugation > Cullin-based ubiquitylation complexes > SKP1-CUL1-FBX (SCF) E3 ubiquitin ligase complexes > F-BOX substrate adaptor activities > substrate adaptor (FBX)

Organism: Lonicera japonica
Source: MapMan bin assignment (PLAZA 5.0)

Genes assigned to this bin (124):
- Lj1A1009G47
- Lj1A1095T30
- Lj1A662G33
- Lj1A671T53
- Lj1A671T55
- Lj1C318T0
- Lj1C654T14
- Lj1C654T3
- Lj1C663T2
- Lj1C663T3
- Lj1C663T4
- Lj1C664T13
- Lj1C674T3
- Lj1C674T8
- Lj1C902G8
- Lj1P237T11
- Lj1P592T23
- Lj1P653T16
- Lj1P667T11
- Lj1P669T8
- Lj1P672T29
- Lj1P788T10
- Lj2A1159T22
- Lj2A279T59
- Lj2A401T9
- Lj2A693T16
- Lj2A694T13
- Lj2C542T13
- Lj2C804T5
- Lj2C804T8
- Lj2P174T70
- Lj2P320T24
- Lj2P625T49
- Lj2P689T8
- Lj2P693T12
- Lj2P695T9
- Lj2P928T12
- Lj2P943T5
- Lj3A0G11
- Lj3A33G10
- Lj3A538T48
- Lj3A655G20
- Lj3A655T21
- Lj3A997T49
- Lj3C598T2
- Lj3C598T4
- Lj3C598T7
- Lj3C654T4
- Lj3C804T1
- Lj3C805T13
- Lj3C973T7
- Lj3P338T13
- Lj3P398T11
- Lj3P550T16
- Lj3P550T42
- Lj3P551T15
- Lj3P552T16
- Lj3P553T4
- Lj3P654T36
- Lj3P804T22
- Lj3P804T23
- Lj3P834T54
- Lj3P913T22
- Lj3P918T26
- Lj3P969T40
- Lj3P997T36
- Lj4A130T20
- Lj4A223T35
- Lj4A725T37
- Lj4C151G8
- Lj4C628G13
- Lj4C64T9
- Lj4E117T1
- Lj4P125T69
- Lj5A175G92
- Lj5A23G25
- Lj5A252T45
- Lj5A94T49
- Lj5A94T50
- Lj6A348T32
- Lj6A562T41
- Lj6A770T46
- Lj6C349T1
- Lj6C561T8
- Lj6C567G3
- Lj6C567T2
- Lj6C568T6
- Lj6C617T14
- Lj6C661G23
- Lj6C666T13
- Lj6C667T6
- Lj6C667T7
- Lj6C667T8
- Lj6P560T18
- Lj6P663T47
- Lj6P694T44
- Lj7A357T26
- Lj7A580T60
- Lj7C597G11
- Lj7C76T9
- Lj7C83T10
- Lj7P411T12
- Lj7P502T13
- Lj8A0T14
- Lj8A117T66
- Lj8A3T11
- Lj8C11T0
- Lj8C20T2
- Lj8C37T15
- Lj8C4T2
- Lj8C593T5
- Lj8C594T5
- Lj8C5G0
- Lj8P594T13
- Lj8P725T9
- Lj9A446T64
- Lj9A583T61
- Lj9A718T41
- Lj9P594T26
- Lju114C2T0
- Lju1601A0G41
- Lju1601C0T10
- Lju414C1T10
- Lju9295C0T5

Identifier: 19.2.2.8.1.4.3
Parent bin: Protein homeostasis > ubiquitin-proteasome system > ubiquitin-fold protein conjugation > Cullin-based ubiquitylation complexes > SKP1-CUL1-FBX (SCF) E3 ubiquitin ligase complexes > F-BOX substrate adaptor activities
